Organism: Photobacterium profundum SS9, genome GCF_000196255.1 (Gammaproteobacteria); 12 of 21 orthologous groups of one pathway present.

- SUI1, Translation initiation factor 1 (eIF-1/SUI1) (COG0023): PBPR_RS23115 (WP_041395101.1, 107 aa)
- TufA, Translation elongation factor EF-Tu, a GTPase (COG0050): PBPR_RS01620 (WP_011217126.1, 394 aa), PBPR_RS17445 (WP_011219964.1, 394 aa)
- Pth, Peptidyl-tRNA hydrolase (COG0193; EC 3.1.1.29): PBPR_RS14500 (WP_011219489.1, 196 aa)
  an N-acyl-L-alpha-aminoacyl-tRNA + H2O = an N-acyl-L-amino acid + a tRNA + H(+)
- PrfA, Protein chain release factor RF1 (COG0216): PBPR_RS14475 (WP_011219484.1, 362 aa)
- Efp, Translation elongation factor P (EF-P)/translation initiation factor 5A (eIF-5A) (COG0231): PBPR_RS09715 (WP_011218623.1, 191 aa), PBPR_RS17165 (WP_011219913.1, 188 aa)
- Tsf, Translation elongation factor EF-Ts (COG0264): PBPR_RS15095 (WP_011219568.1, 284 aa)
- InfC, Translation initiation factor IF-3 (COG0290): PBPR_RS10945 (WP_081450113.1, 183 aa)
- InfA, Translation initiation factor IF-1 (COG0361): PBPR_RS05840 (WP_011217896.1, 72 aa)
- FusA, Translation elongation factor EF-G, a GTPase (COG0480): PBPR_RS01615 (WP_011217125.1, 698 aa), PBPR_RS06255 (WP_011217975.1, 695 aa)
- InfB, Translation initiation factor IF-2, a GTPase (COG0532): PBPR_RS03115 (WP_011217382.1, 899 aa)
- PrfB, Protein chain release factor PrfB (COG1186): PBPR_RS02905 (WP_157134278.1, 365 aa), PBPR_RS22320 (WP_011220861.1, 137 aa)
- SelB, Selenocysteine-specific translation elongation factor SelB (COG3276): PBPR_RS26200 (WP_041395326.1, 611 aa)
Not found in this genome: SUI2 (COG1093), GCD2 (COG1184), eRF1 (COG1503), GCD7 (COG1601), TIF6 (COG1976), EFB1 (COG2092), PrfC (COG4108), TEF1 (COG5256), GCD11 (COG5257)

Pathway or system: Translation factors.
